LPS core biosynthesis in Colwellia psychrerythraea 34H

Class: Bacterial outer membrane biogenesis. Proteins placed by automatic annotation (unreviewed entries).

Member: lipid IVA 3-deoxy-D-manno-octulosonic acid transferase (EC 2.4.99.12). Genes: kdtA (CPS_0118, Q48AM7)
  lipid IVA (E. coli) + CMP-3-deoxy-beta-D-manno-octulosonate = alpha-Kdo-(2->6)-lipid IVA (E. coli) + CMP + H(+) [RHEA:28066]
Member: 3-deoxy-D-manno-octulosonic acid kinase (EC 2.7.1.166). Genes: kdkA (CPS_0117, Q48AM8)
  an alpha-Kdo-(2->6)-lipid IVA + ATP = a 4-O-phospho-alpha-Kdo-(2->6)-lipid IVA + ADP + H(+) [RHEA:74271]
